L-threonine biosynthesis in Massilia atriviolacea

Class: Amino-acid biosynthesis. Proteins placed by automatic annotation (unreviewed entries).

Sub-pathway: L-threonine from L-aspartate
Step 1 of 5: aspartate kinase (EC 2.7.2.4). Genes: EJB06_06440 (A0A430HQN2)
  L-aspartate + ATP = 4-phospho-L-aspartate + ADP [RHEA:23776]
Step 2 of 5: aspartate-semialdehyde dehydrogenase (EC 1.2.1.11). Genes: asd (EJB06_11390, A0A430HMY8)
  L-aspartate 4-semialdehyde + phosphate + NADP(+) = 4-phospho-L-aspartate + NADPH + H(+) [RHEA:24284]
Step 4 of 5: homoserine kinase (EC 2.7.1.39). Genes: thrB (EJB06_12780, A0A430HLY7)
  L-homoserine + ATP = O-phospho-L-homoserine + ADP + H(+) [RHEA:13985]

Not placed at a step:
Other members. Genes: EJB06_11640 (A0A430HN41)
